Organism: Aethionema arabicum
Source: PlantRegMap
Method: promoter motif matches that lie in conserved elements or pass the FunTFBS conservation filter

Targets with a functional binding site (FunTFBS) (106):
AA100G00001, AA102G00027, AA102G00056, AA102G00338, AA10G00075, AA10G00176, AA10G00220, AA10G00277, AA10G00290, AA11G00010, AA123G00068, AA12G00087, AA12G00195, AA131G00054, AA13G00041, AA15G00066, AA166G00005, AA17G00058, AA18G00072, AA191G00001, AA195G00001, AA19G00040, AA19G00069, AA19G00442, AA1G00076,
AA21G00561, AA22G00017, AA25G00143, AA26G00029, AA26G00070, AA26G00175, AA26G00212, AA26G00404, AA26G00608, AA2G00064, AA2G00088, AA30G00244, AA30G00266, AA31G00122, AA31G00585, AA31G00617, AA31G00718, AA320G00005, AA32G00589, AA32G00616, AA32G00719, AA32G00948, AA32G01192, AA33G00025, AA34G00014,
AA37G00097, AA39G00119, AA39G00407, AA39G00565, AA39G00657, AA39G00723, AA3G00123, AA3G00156, AA3G00171, AA40G00664, AA40G00665, AA41G00020, AA43G00095, AA43G00102, AA44G00645, AA45G00027, AA53G00224, AA53G00305, AA53G00363, AA53G00574, AA53G00684, AA53G00772, AA53G00773, AA53G00817, AA53G01105,
AA53G01143, AA53G01205, AA53G01315, AA53G01316, AA54G00334, AA54G00430, AA57G00045, AA61G00109, AA61G00263, AA61G00324, AA61G00405, AA61G00430, AA61G00452, AA65G00274, AA68G00038, AA68G00039, AA6G00168, AA6G00220, AA6G00277, AA82G00018, AA832G00003, AA84G00018, AA87G00039, AA87G00056, AA87G00249,
AA87G00385, AA89G00001, AA8G00049, AA8G00232, AA93G00165, AA94G00010

Targets with a motif in a conserved element (420):
AA116G00001, AA3G00285, AA313G00001, AA26G00703, AA61G00551, AA26G00717, AA29G00138, AA31G00384, AA32G01097, AA273G00001, AA53G01389, AA39G00441, AA135G00004, AA32G00833, AA53G01169, AA17G00045, AA39G00691, AA39G00029, AA65G00350, AA3G00260, AA31G00545, AA3G00284, AA40G00115, AA39G00608, AA10G00419,
AA40G00659, AA26G00440, AA61G00264, AA27G00069, AA39G00275, AA40G00028, AA30G00215, AA53G00583, AA39G00015, AA43G00078, AA8G00302, AA32G00958, AA26G00379, AA57G00349, AA152G00002, AA11G00111, AA53G00918, AA9G00037, AA15G00176, AA32G01030, AA53G00879, AA31G00496, AA31G00578, AA26G00606, AA40G00251,
AA61G00225, AA10G00265, AA53G01273, AA61G00312, AA18G00174, AA32G00878, AA26G00161, AA46G00142, AA198G00004, AA87G00126, AA563G00001, AA102G00119, AA61G00166, AA30G00265, AA4G00284, AA58G00009, AA61G00659, AA1G00035, AA30G00292, AA61G00126, AA32G00714, AA30G00284, AA93G00058, AA226G00005, AA61G00119,
AA21G00268, AA53G00771, AA32G00992, AA31G00281, AA61G00205, AA26G00247, AA124G00011, AA15G00303, AA26G00266, AA37G00040, AA33G00061, AA44G00657, AA46G00061, AA32G00311, AA38G00105, AA31G00456, AA15G00137, AA18G00098, AA21G00219, AA17G00111, AA37G00119, AA61G00491, AA32G00407, AA29G00209, AA14G00046,
AA31G00558, AA31G00064, AA1G00151, AA26G00338, AA6G00241, AA228G00002, AA139G00006, AA33G00040, AA21G00457, AA4G00248, AA53G00414, AA38G00013, AA81G00031, AA53G00607, AA18G00027, AA21G00536, AA87G00088, AA30G00142, AA54G00431, AA19G00232, AA26G00242, AA37G00098, AA7G00049, AA61G00199, AA32G00633,
AA10G00335, AA123G00162, AA15G00064, AA102G00196, AA65G00157, AA37G00053, AA12G00103, AA39G00699, AA837G00001, AA32G00627, AA53G01186, AA29G00135, AA44G00504, AA53G01286, AA21G00231, AA102G00292, AA53G01320, AA53G01187, AA103G00013, AA660G00001, AA500G00001, AA57G00224, AA26G00098, AA3G00129, AA38G00109,
AA246G00009, AA198G00003, AA29G00117, AA10G00429, AA14G00045, AA57G00062, AA87G00189, AA13G00043, AA55G00031, AA29G00139, AA40G00019, AA4G00306, AA31G00287, AA26G00729, AA40G00038, AA6G00091, AA2G00069, AA5G00009, AA32G01045, AA10G00146, AA26G00050, AA43G00010, AA31G00869, AA20G00061, AA53G00426,
AA21G00172, AA52G00006, AA19G00219, AA96G00083, AA33G00182, AA93G00138, AA26G00430, AA27G00186, AA13G00028, AA21G00262, AA10G00421, AA44G00434, AA6G00092, AA27G00200, AA31G00561, AA32G00946, AA46G00175, AA31G00361, AA21G00383, AA93G00120, AA53G00212, AA61G00206, AA38G00066, AA29G00228, AA105G00005,
AA53G00911, AA65G00257, AA29G00037, AA83G00022, AA35G00005, AA3G00105, AA32G00934, AA14G00087, AA53G01041, AA37G00099, AA32G00203, AA12G00136, AA19G00371, AA3G00217, AA31G00732, AA37G00117, AA5G00148, AA11G00141, AA53G00895, AA993G00001, AA32G00171, AA53G00801, AA33G00352, AA25G00002, AA1G00058,
AA39G00793, AA47G00020, AA102G00261, AA31G00646, AA19G00484, AA54G00187, AA60G00195, AA40G00509, AA9G00045, AA87G00296, AA25G00154, AA53G01123, AA44G00572, AA8G00229, AA196G00001, AA17G00022, AA19G00335, AA60G00032, AA53G00811, AA3G00143, AA53G00686, AA40G00361, AA19G00125, AA31G00790, AA41G00057,
AA44G00673, AA43G00111, AA19G00049, AA753G00001, AA87G00318, AA36G00019, AA62G00066, AA26G00312, AA8G00359, AA31G00697, AA503G00001, AA55G00010, AA26G00435, AA10G00330, AA57G00136, AA32G01023, AA56G00001, AA32G00990, AA32G00304, AA61G00284, AA29G00004, AA61G00232, AA7G00079, AA90G00043, AA36G00013,
AA53G00606, AA61G00447, AA39G00438, AA5G00182, AA44G00599, AA19G00186, AA53G01129, AA61G00200, AA37G00096, AA97G00024, AA26G00167, AA9G00114, AA13G00018, AA54G00186, AA53G00723, AA275G00003, AA39G00623, AA57G00489, AA5G00201, AA53G00665, AA61G00099, AA4G00228, AA109G00024, AA32G00261, AA69G00044,
AA93G00216, AA5G00050, AA39G00270, AA2G00041, AA73G00015, AA30G00367, AA87G00213, AA39G00005, AA32G00320, AA31G00149, AA60G00206, AA26G00448, AA397G00003, AA40G00381, AA30G00073, AA19G00198, AA8G00195, AA57G00488, AA30G00239, AA8G00054, AA31G00272, AA68G00045, AA18G00092, AA31G00626, AA53G01337,
AA61G00549, AA65G00041, AA6G00154, AA26G00597, AA52G00054, AA53G00628, AA62G00079, AA20G00038, AA8G00057, AA6G00034, AA9G00167, AA103G00008, AA53G01185, AA19G00138, AA156G00003, AA44G00326, AA32G00401, AA31G00191, AA102G00288, AA17G00023, AA26G00066, AA5G00256, AA26G00671, AA32G01105, AA53G00887,
AA19G00354, AA13G00052, AA5G00025, AA53G00687, AA123G00065, AA17G00101, AA31G00865, AA44G00361, AA36G00051, AA46G00112, AA6G00089, AA19G00157, AA31G00716, AA40G00526, AA31G00643, AA32G01006, AA74G00030, AA6G00015, AA123G00117, AA19G00471, AA43G00079, AA26G00097, AA44G00686, AA26G00687, AA65G00159,
AA57G00083, AA26G00751, AA44G00721, AA5G00159, AA44G00516, AA26G00744, AA96G00046, AA81G00030, AA31G00429, AA31G00351, AA2G00226, AA5G00231, AA19G00404, AA13G00046, AA37G00029, AA44G00471, AA38G00025, AA31G00371, AA49G00044, AA26G00091, AA102G00313, AA31G00733, AA33G00060, AA99G00012, AA1063G00001,
AA46G00173, AA33G00195, AA31G00832, AA31G00738, AA21G00399, AA61G00640, AA18G00062, AA5G00091, AA168G00043, AA87G00268, AA53G00778, AA26G00154, AA32G00717, AA40G00382, AA3G00036, AA32G00016, AA53G00847, AA53G01102, AA36G00012, AA44G00658

Regulon: AA61G00027 targets
